Organism: Methanosarcina siciliae T4/M. Proteins placed by automatic annotation (unreviewed entries).

Member: pyridoxal 5'-phosphate synthase (glutamine hydrolyzing) (EC 4.3.3.6). Genes: pdxS (MSSIT_1969, A0A0E3P4K8)
  aldehydo-D-ribose 5-phosphate + D-glyceraldehyde 3-phosphate + L-glutamine = pyridoxal 5'-phosphate + L-glutamate + phosphate + 3 H2O + H(+) [RHEA:31507]
Member: pyridoxal 5'-phosphate synthase (glutamine hydrolyzing) (EC 4.3.3.6); glutaminase (EC 3.5.1.2). Genes: pdxT (MSSIT_1968, A0A0E3P526)
  aldehydo-D-ribose 5-phosphate + D-glyceraldehyde 3-phosphate + L-glutamine = pyridoxal 5'-phosphate + L-glutamate + phosphate + 3 H2O + H(+) [RHEA:31507]
  L-glutamine + H2O = L-glutamate + NH4(+) [RHEA:15889]

Pathway: pyridoxal 5'-phosphate biosynthesis (cofactor biosynthesis) in Methanosarcina siciliae T4/M.
